Glycogen biosynthesis in Sphingobacterium cellulitidis

Class: Glycan biosynthesis. Proteins placed by automatic annotation (unreviewed entries).

Member: starch synthase (EC 2.4.1.21). Genes: glgA (GCM10011516_10760, A0A8H9G149)
  [(1->4)-alpha-D-glucosyl](n) + ADP-alpha-D-glucose = [(1->4)-alpha-D-glucosyl](n+1) + ADP + H(+) [RHEA:18189]
Other members. Genes: glgB (GCM10011516_10770, A0A8H9FYR2)
